Toluene degradation - Lentzea guizhouensis
KEGG pathway led00623
Organism: Lentzea guizhouensis (Prokaryotes > Bacteria > Actinomycetota > Lentzea)
Derived from the reference map by orthology, which does not show that the pathway is active here.
Class: Metabolism > Xenobiotics biodegradation and metabolism

## Reactions
4-Methylcatechol => 3-Methyl-cis,cis-hexadienedioate. 4-Methylcatechol + Oxygen <=> 3-Methyl-cis,cis-hexadienedioate (R05299, EC 1.13.11.1). Catalysed by catechol 1,2-dioxygenase: BBK82_43840.
3-Methyl-cis,cis-hexadienedioate => 4-Methylmuconolactone. 4-Methylmuconolactone <=> 3-Methyl-cis,cis-hexadienedioate (R05300, EC 5.5.1.1). Catalysed by muconate cycloisomerase: BBK82_43845.
3-Methyl-cis,cis-hexadienedioate <=> 3-Methylmuconolactone (R09229, EC 5.5.1.1). Catalysed by muconate cycloisomerase: BBK82_43845.
3-Chloro-2-methyldienelactone => 3-Chloro-2-methylmaleylacetate. 3-Chloro-2-methyldienelactone + H2O <=> 3-Chloro-2-methylmaleylacetate (R09220, EC 3.1.1.45). Catalysed by carboxymethylenebutenolidase: BBK82_13525, BBK82_15290.
2-Chloro-5-methyl-cis-dienelactone => 2-Chloro-5-methylmaleylacetate. 2-Chloro-5-methyl-cis-dienelactone + H2O <=> 2-Chloro-5-methylmaleylacetate (R09222, EC 3.1.1.45). Catalysed by carboxymethylenebutenolidase: BBK82_13525, BBK82_15290.
2-Chloro-5-methylmaleylacetate => 5-Methylmaleylacetate. 2-Chloro-5-methylmaleylacetate + NADH + H+ <=> 5-Methylmaleylacetate + NAD+ + Hydrochloric acid (R09223, EC 1.3.1.32). Catalysed by maleylacetate reductase: BBK82_23765.
5-Methylmaleylacetate => 2-Methyl-3-oxoadipate. 5-Methylmaleylacetate + NADH + H+ <=> 2-Methyl-3-oxoadipate + NAD+ (R09224, EC 1.3.1.32). Catalysed by maleylacetate reductase: BBK82_23765.
